Organism: Propionimicrobium PCR01-08-3, genome GCF_030286045.1 (Actinomycetota); 11 of 21 orthologous groups of one pathway present.

- TufA, Translation elongation factor EF-Tu, a GTPase (COG0050): QQ658_RS02085 (WP_286026029.1, 396 aa)
- Pth, Peptidyl-tRNA hydrolase (COG0193; EC 3.1.1.29): QQ658_RS01295 (WP_286025887.1, 197 aa)
  an N-acyl-L-alpha-aminoacyl-tRNA + H2O = an N-acyl-L-amino acid + a tRNA + H(+)
- PrfA, Protein chain release factor RF1 (COG0216): QQ658_RS05550 (WP_286026662.1, 361 aa)
- Efp, Translation elongation factor P (EF-P)/translation initiation factor 5A (eIF-5A) (COG0231): QQ658_RS06010 (WP_286027047.1, 193 aa)
- Tsf, Translation elongation factor EF-Ts (COG0264): QQ658_RS08585 (WP_286024456.1, 269 aa)
- InfC, Translation initiation factor IF-3 (COG0290): QQ658_RS08130 (WP_286024373.1, 215 aa)
- InfA, Translation initiation factor IF-1 (COG0361): QQ658_RS02315 (WP_286026073.1, 73 aa)
- FusA, Translation elongation factor EF-G, a GTPase (COG0480): QQ658_RS02080 (WP_286026028.1, 699 aa), QQ658_RS02400 (WP_286026090.1, 698 aa)
- InfB, Translation initiation factor IF-2, a GTPase (COG0532): QQ658_RS08505 (WP_286024443.1, 965 aa)
- PrfB, Protein chain release factor PrfB (COG1186): QQ658_RS05065 (WP_286026575.1, 369 aa)
- eRF1, Peptide chain release factor 1 (eRF1) (COG1503): QQ658_RS13570 (WP_286025370.1, 368 aa)
Not found in this genome: SUI1 (COG0023), SUI2 (COG1093), GCD2 (COG1184), GCD7 (COG1601), TIF6 (COG1976), EFB1 (COG2092), SelB (COG3276), PrfC (COG4108), TEF1 (COG5256), GCD11 (COG5257)

Pathway or system: Translation factors.
